EMBL GEMs Novosphingobium resinovorum SA1: Glycerophospholipid metabolism (part 1 of 2)
Organism: Novosphingobium resinovorum SA1
168 reactions and 17 genes.
The model file names no subsystems; reactions are grouped by the subsystem or pathway that their identifiers have in BiGG, VMH, KEGG or MetaCyc, so a group may be only a fragment of its pathway.

1. Acyl-(acyl carrier protein):phosphate acyltransferase (C12:0)
   Dodecanoyl-ACP (n-C12:0ACP) + H+ + Phosphate => Acyl carrier protein + Dodecanoly-phosphate (n-C12:0)  (cytosol)
   Genes: plsX or (BES08_RS07385 and plsX)

2. Acyl-phosphate:glycerol-3-phosphate acyltransferase (C12:0)
   Dodecanoly-phosphate (n-C12:0) + Glycerol 3-phosphate => 1-dodecanoyl-sn-glycerol 3-phosphate + H+ + Phosphate  (cytosol)
   Genes: plsY

3. 1-tetradecanoyl-sn-glycerol 3-phosphate O-acyltransferase (n-C12:0), EC 2.3.1.51
   1-dodecanoyl-sn-glycerol 3-phosphate + Dodecanoyl-ACP (n-C12:0ACP) => Acyl carrier protein + 1,2-didodecanoyl-sn-glycerol 3-phosphate  (cytosol)
   Genes: BES08_RS16260

4. CDP-diacylglycerol synthetase (n-C12:0), EC 2.7.7.41
   CTP + H+ + 1,2-didodecanoyl-sn-glycerol 3-phosphate => CDP-1,2-didodecanoylglycerol + Diphosphate  (cytosol)
   Genes: BES08_RS01240

5. Phosphatidylglycerol synthase (n-C12:0), EC 2.7.8.5
   CDP-1,2-didodecanoylglycerol + Glycerol 3-phosphate => CMP + H+ + Phosphatidylglycerophosphate (didodecanoyl, n-C12:0)  (cytosol)
   Genes: pgsA

6. Phosphatidylserine syntase (n-C12:0), EC 2.7.8.8
   CDP-1,2-didodecanoylglycerol + L-Serine => CMP + H+ + Phosphatidylserine (didodecanoyl, n-C12:0)  (cytosol)

7. Phosphatidylserine decarboxylase (n-C12:0), EC 4.1.1.65
   H+ + Phosphatidylserine (didodecanoyl, n-C12:0) => CO2 + Phosphatidylethanolamine (didodecanoyl, n-C12:0)  (cytosol)
   Genes: BES08_RS01180 or asd or asd

8. Acyl-(acyl carrier protein):phosphate acyltransferase (C14:0)
   H+ + Myristoyl-ACP (n-C14:0ACP) + Phosphate => Acyl carrier protein + Tetradecanoyl-phosphate (n-C14:0)  (cytosol)
   Genes: plsX or (BES08_RS07385 and plsX)

9. Acyl-phosphate:glycerol-3-phosphate acyltransferase (C14:0)
   Glycerol 3-phosphate + Tetradecanoyl-phosphate (n-C14:0) => 1-tetradecanoyl-sn-glycerol 3-phosphate + H+ + Phosphate  (cytosol)
   Genes: plsY

10. 1-tetradecanoyl-sn-glycerol 3-phosphate O-acyltransferase (n-C14:0), EC 2.3.1.51
   1-tetradecanoyl-sn-glycerol 3-phosphate + Myristoyl-ACP (n-C14:0ACP) => Acyl carrier protein + 1,2-ditetradecanoyl-sn-glycerol 3-phosphate  (cytosol)
   Genes: BES08_RS16260

11. CDP-diacylglycerol synthetase (n-C14:0), EC 2.7.7.41
   CTP + H+ + 1,2-ditetradecanoyl-sn-glycerol 3-phosphate => CDP-1,2-ditetradecanoylglycerol + Diphosphate  (cytosol)
   Genes: BES08_RS01240

12. Phosphatidylglycerol synthase (n-C14:0)
   CDP-1,2-ditetradecanoylglycerol + Glycerol 3-phosphate => CMP + H+ + Phosphatidylglycerophosphate (ditetradecanoyl, n-C14:0)  (cytosol)
   Genes: pgsA

13. Phosphatidylserine syntase (n-C14:0)
   CDP-1,2-ditetradecanoylglycerol + L-Serine => CMP + H+ + Phosphatidylserine (ditetradecanoyl, n-C14:0)  (cytosol)

14. Phosphatidylserine decarboxylase (n-C14:0)
   H+ + Phosphatidylserine (ditetradecanoyl, n-C14:0) => CO2 + Phosphatidylethanolamine (ditetradecanoyl, n-C14:0)  (cytosol)
   Genes: BES08_RS01180 or asd or asd

15. Acyl-(acyl carrier protein):phosphate acyltransferase (C14:1)
   H+ + Phosphate + Cis-tetradec-7-enoyl-[acyl-carrier protein] (n-C14:1) => Acyl carrier protein + Tetradecanoyl-phosphate (n-C14:1)  (cytosol)
   Genes: plsX or (BES08_RS07385 and plsX)

16. Acyl-phosphate:glycerol-3-phosphate acyltransferase (C14:1)
   Glycerol 3-phosphate + Tetradecanoyl-phosphate (n-C14:1) => 1-tetradec-7-enoyl-sn-glycerol 3-phosphate + H+ + Phosphate  (cytosol)
   Genes: plsY

17. 1-tetradec-7-enoyl-sn-glycerol 3-phosphate O-acyltransferase (n-C14:1), EC 2.3.1.51
   1-tetradec-7-enoyl-sn-glycerol 3-phosphate + Cis-tetradec-7-enoyl-[acyl-carrier protein] (n-C14:1) => Acyl carrier protein + 1,2-ditetradec-7-enoyl-sn-glycerol 3-phosphate  (cytosol)
   Genes: BES08_RS16260

18. CDP-diacylglycerol synthetase (n-C14:1), EC 2.7.7.41
   CTP + H+ + 1,2-ditetradec-7-enoyl-sn-glycerol 3-phosphate => CDP-1,2-ditetradec-7-enoylglycerol + Diphosphate  (cytosol)
   Genes: BES08_RS01240

19. Phosphatidylglycerol synthase (n-C14:1)
   CDP-1,2-ditetradec-7-enoylglycerol + Glycerol 3-phosphate => CMP + H+ + Phosphatidylglycerophosphate (ditetradec-7-enoyl, n-C14:1)  (cytosol)
   Genes: pgsA

20. Phosphatidylserine syntase (n-C14:1)
   CDP-1,2-ditetradec-7-enoylglycerol + L-Serine => CMP + H+ + Phosphatidylserine (ditetradec-7-enoyl, n-C14:1)  (cytosol)

21. Phosphatidylserine decarboxylase (n-C14:1)
   H+ + Phosphatidylserine (ditetradec-7-enoyl, n-C14:1) => CO2 + Phosphatidylethanolamine (ditetradec-7-enoyl, n-C14:1)  (cytosol)
   Genes: BES08_RS01180 or asd or asd

22. Acyl-(acyl carrier protein):phosphate acyltransferase (C16:0)
   H+ + Palmitoyl-ACP (n-C16:0ACP) + Phosphate => Acyl carrier protein + Hexadecanoyl-phosphate (n-C16:0)  (cytosol)
   Genes: plsX or (BES08_RS07385 and plsX)

23. Acyl-phosphate:glycerol-3-phosphate acyltransferase (C16:0)
   Glycerol 3-phosphate + Hexadecanoyl-phosphate (n-C16:0) => 1-hexadecanoyl-sn-glycerol 3-phosphate + H+ + Phosphate  (cytosol)
   Genes: plsY

24. 1-hexadecanoyl-sn-glycerol 3-phosphate O-acyltransferase (n-C16:0), EC 2.3.1.51
   1-hexadecanoyl-sn-glycerol 3-phosphate + Palmitoyl-ACP (n-C16:0ACP) => Acyl carrier protein + 1,2-dihexadecanoyl-sn-glycerol 3-phosphate  (cytosol)
   Genes: BES08_RS16260

25. CDP-diacylglycerol synthetase (n-C16:0), EC 2.7.7.41
   CTP + H+ + 1,2-dihexadecanoyl-sn-glycerol 3-phosphate => CDP-1,2-dihexadecanoylglycerol + Diphosphate  (cytosol)
   Genes: BES08_RS01240

26. CDPPT160
   CDP-1,2-dihexadecanoylglycerol + Myo-Inositol => CMP + H+ + Phosphatidyl 1D myo inositol  (cytosol)

27. Phosphatidylglycerol synthase (n-C16:0), EC 2.7.8.5
   CDP-1,2-dihexadecanoylglycerol + Glycerol 3-phosphate => CMP + H+ + Phosphatidylglycerophosphate (dihexadecanoyl, n-C16:0)  (cytosol)
   Genes: pgsA

28. Phosphatidylserine syntase (n-C16:0), EC 2.7.8.8
   CDP-1,2-dihexadecanoylglycerol + L-Serine => CMP + H+ + Phosphatidylserine (dihexadecanoyl, n-C16:0)  (cytosol)
   Genes: BES08_RS01185

29. Phosphatidylserine decarboxylase (n-C16:0), EC 4.1.1.65
   H+ + Phosphatidylserine (dihexadecanoyl, n-C16:0) => CO2 + Phosphatidylethanolamine (dihexadecanoyl, n-C16:0)  (cytosol)
   Genes: BES08_RS01180 or asd or asd

30. Phosphatidate phosphatase (n-C16:0), EC 3.1.3.4
   H2O + 1,2-dihexadecanoyl-sn-glycerol 3-phosphate => 1,2-Diacyl-sn-glycerol (dihexadecanoyl, n-C16:0) + Phosphate  (cytosol)
   Genes: acpA

31. Diacylglycerol kinase (n-C16:0), EC 2.7.1.107
   1,2-Diacyl-sn-glycerol (dihexadecanoyl, n-C16:0) + ATP => ADP + H+ + 1,2-dihexadecanoyl-sn-glycerol 3-phosphate  (cytosol)

32. Acyl-(acyl carrier protein):phosphate acyltransferase (C16:1)
   H+ + Cis-hexadec-9-enoyl-[acyl-carrier protein] (n-C16:1) + Phosphate => Acyl carrier protein + Hexadecanoyl-phosphate (n-C16:1)  (cytosol)
   Genes: plsX or (BES08_RS07385 and plsX)

33. Acyl-phosphate:glycerol-3-phosphate acyltransferase (C16:1)
   Glycerol 3-phosphate + Hexadecanoyl-phosphate (n-C16:1) => 1-hexadec-9-enoyl-sn-glycerol 3-phosphate + H+ + Phosphate  (cytosol)
   Genes: plsY

34. 1-hexadec-7-enoyl-sn-glycerol 3-phosphate O-acyltransferase (n-C16:1), EC 2.3.1.51
   1-hexadec-9-enoyl-sn-glycerol 3-phosphate + Cis-hexadec-9-enoyl-[acyl-carrier protein] (n-C16:1) => Acyl carrier protein + 1,2-dihexadec-9-enoyl-sn-glycerol 3-phosphate  (cytosol)
   Genes: BES08_RS16260

35. CDP-diacylglycerol synthetase (n-C16:1), EC 2.7.7.41
   CTP + H+ + 1,2-dihexadec-9-enoyl-sn-glycerol 3-phosphate => CDP-1,2-dihexadec-9-enoylglycerol + Diphosphate  (cytosol)
   Genes: BES08_RS01240

36. Phosphatidylglycerol synthase (n-C16:1), EC 2.7.8.5
   CDP-1,2-dihexadec-9-enoylglycerol + Glycerol 3-phosphate => CMP + H+ + Phosphatidylglycerophosphate (dihexadec-9-enoyl, n-C16:1)  (cytosol)
   Genes: pgsA

37. Phosphatidylserine syntase (n-C16:1), EC 2.7.8.8
   CDP-1,2-dihexadec-9-enoylglycerol + L-Serine => CMP + H+ + Phosphatidylserine (dihexadec-9-enoyl, n-C16:1)  (cytosol)

38. Phosphatidylserine decarboxylase (n-C16:1), EC 4.1.1.65
   H+ + Phosphatidylserine (dihexadec-9-enoyl, n-C16:1) => CO2 + Phosphatidylethanolamine (dihexadec-9enoyl, n-C16:1)  (cytosol)
   Genes: BES08_RS01180 or asd or asd

39. Acyl-(acyl carrier protein):phosphate acyltransferase (C18:0)
   H+ + Octadecanoyl-ACP (n-C18:0ACP) + Phosphate => Acyl carrier protein + Octadecanoyl-phosphate (n-C18:0)  (cytosol)
   Genes: plsX or (BES08_RS07385 and plsX)

40. Acyl-phosphate:glycerol-3-phosphate acyltransferase (C18:0)
   Glycerol 3-phosphate + Octadecanoyl-phosphate (n-C18:0) => 1-octadecanoyl-sn-glycerol 3-phosphate + H+ + Phosphate  (cytosol)
   Genes: plsY

41. 1-octadecanoyl-sn-glycerol 3-phosphate O-acyltransferase (n-C18:0), EC 2.3.1.51
   1-octadecanoyl-sn-glycerol 3-phosphate + Octadecanoyl-ACP (n-C18:0ACP) => Acyl carrier protein + 1,2-dioctadecanoyl-sn-glycerol 3-phosphate  (cytosol)
   Genes: BES08_RS16260

42. CDP-diacylglycerol synthetase (n-C18:0), EC 2.7.7.41
   CTP + H+ + 1,2-dioctadecanoyl-sn-glycerol 3-phosphate => CDP-1,2-dioctadecanoylglycerol + Diphosphate  (cytosol)
   Genes: BES08_RS01240

43. Phosphatidylglycerol synthase (n-C18:0), EC 2.7.8.5
   CDP-1,2-dioctadecanoylglycerol + Glycerol 3-phosphate => CMP + H+ + Phosphatidylglycerophosphate (dioctadecanoyl, n-C18:0)  (cytosol)
   Genes: pgsA

44. Phosphatidylserine syntase (n-C18:0), EC 2.7.8.8
   CDP-1,2-dioctadecanoylglycerol + L-Serine => CMP + H+ + Phosphatidylserine (dioctadecanoyl, n-C18:0)  (cytosol)
   Genes: BES08_RS01185

45. Phosphatidylserine decarboxylase (n-C18:0), EC 4.1.1.65
   H+ + Phosphatidylserine (dioctadecanoyl, n-C18:0) => CO2 + Phosphatidylethanolamine (dioctadecanoyl, n-C18:0)  (cytosol)
   Genes: BES08_RS01180 or asd or asd

46. Acyl-(acyl carrier protein):phosphate acyltransferase (C18:1)
   H+ + Cis-octadec-11-enoyl-[acyl-carrier protein] (n-C18:1) + Phosphate => Acyl carrier protein + Octadecanoyl-phosphate (n-C18:1)  (cytosol)
   Genes: plsX or (BES08_RS07385 and plsX)

47. Acyl-phosphate:glycerol-3-phosphate acyltransferase (C18:1)
   Glycerol 3-phosphate + Octadecanoyl-phosphate (n-C18:1) => 1-octadec-11-enoyl-sn-glycerol 3-phosphate + H+ + Phosphate  (cytosol)
   Genes: plsY

48. 1-octadec-7-enoyl-sn-glycerol 3-phosphate O-acyltransferase (n-C18:1), EC 2.3.1.51
   1-octadec-11-enoyl-sn-glycerol 3-phosphate + Cis-octadec-11-enoyl-[acyl-carrier protein] (n-C18:1) => Acyl carrier protein + 1,2-dioctadec-11-enoyl-sn-glycerol 3-phosphate  (cytosol)
   Genes: BES08_RS16260

49. CDP-diacylglycerol synthetase (n-C18:1), EC 2.7.7.41
   CTP + H+ + 1,2-dioctadec-11-enoyl-sn-glycerol 3-phosphate => CDP-1,2-dioctadec-11-enoylglycerol + Diphosphate  (cytosol)
   Genes: BES08_RS01240

50. Phosphatidylglycerol synthase (n-C18:1), EC 2.7.8.5
   CDP-1,2-dioctadec-11-enoylglycerol + Glycerol 3-phosphate => CMP + H+ + Phosphatidylglycerophosphate (dioctadec-11-enoyl, n-C18:1)  (cytosol)
   Genes: pgsA

51. Phosphatidylserine syntase (n-C18:1), EC 2.7.8.8
   CDP-1,2-dioctadec-11-enoylglycerol + L-Serine => CMP + H+ + Phosphatidylserine (dioctadec-11-enoyl, n-C18:1)  (cytosol)

52. Phosphatidylserine decarboxylase (n-C18:1), EC 4.1.1.65
   H+ + Phosphatidylserine (dioctadec-11-enoyl, n-C18:1) => CO2 + Phosphatidylethanolamine (dioctadec-11-enoyl, n-C18:1)  (cytosol)
   Genes: BES08_RS01180 or asd or asd

53. Lysophospholipase L2 (2-acylglycerophosphotidate, n-C14:0), EC 3.1.1.5
   2-tetradecanoyl-sn-glycerol 3-phosphate + H2O => Glycerol 3-phosphate + 2 H+ + Tetradecanoate (n-C14:0)  (cytosol)
   Genes: BES08_RS08250

54. Glycerol-3-phosphate dehydrogenase (NAD), EC 1.1.1.94
   Glycerol 3-phosphate + Nicotinamide adenine dinucleotide <=> Dihydroxyacetone phosphate + H+ + Nicotinamide adenine dinucleotide - reduced  (cytosol)
   Genes: BES08_RS16550

55. Glycerol-3-phosphate dehydrogenase (NADP), EC 1.1.1.94
   Dihydroxyacetone phosphate + H+ + Nicotinamide adenine dinucleotide phosphate - reduced => Glycerol 3-phosphate + Nicotinamide adenine dinucleotide phosphate  (cytosol)
   Genes: BES08_RS16550

56. 2-acyl-glycerophospho-ethanolamine acyltransferase (n-C14:0)
   2-Acyl-sn-glycero-3-phosphoethanolamine (n-C14:0) + ATP + Tetradecanoate (n-C14:0) => AMP + Phosphatidylethanolamine (ditetradecanoyl, n-C14:0) + Diphosphate  (cytosol)
   Genes: BES08_RS07420

57. 2-acyl-glycerophospho-glycerol acyltransferase (n-C14:0)
   2-Acyl-sn-glycero-3-phosphoglycerol (n-C14:0) + ATP + Tetradecanoate (n-C14:0) => AMP + Phosphatidylglycerol (ditetradecanoyl, n-C14:0) + Diphosphate  (cytosol)
   Genes: BES08_RS07420

58. Lysophospholipase L2 (2-acylglycerophosphotidate, n-C14:1), EC 3.1.1.5
   2-tetradec-7-enoyl-sn-glycerol 3-phosphate + H2O => Glycerol 3-phosphate + 2 H+ + Tetradecenoate (n-C14:1)  (cytosol)
   Genes: BES08_RS08250

59. 2-acyl-glycerophospho-ethanolamine acyltransferase (n-C14:1)
   2-Acyl-sn-glycero-3-phosphoethanolamine (n-C14:1) + ATP + Tetradecenoate (n-C14:1) => AMP + Phosphatidylethanolamine (ditetradec-7-enoyl, n-C14:1) + Diphosphate  (cytosol)
   Genes: BES08_RS07420

60. 2-acyl-glycerophospho-glycerol acyltransferase (n-C14:1)
   2-Acyl-sn-glycero-3-phosphoglycerol (n-C14:1) + ATP + Tetradecenoate (n-C14:1) => AMP + Phosphatidylglycerol (ditetradec-7-enoyl, n-C14:1) + Diphosphate  (cytosol)
   Genes: BES08_RS07420

61. Lysophospholipase L2 (2-acylglycerophosphotidate, n-C16:1)
   2-hexadec-9-enoyl-sn-glycerol 3-phosphate + H2O => Glycerol 3-phosphate + 2 H+ + Hexadecenoate (n-C16:1)  (cytosol)
   Genes: BES08_RS08250

62. 2-acyl-glycerophospho-ethanolamine acyltransferase (n-C16:1)
   2-Acyl-sn-glycero-3-phosphoethanolamine (n-C16:1) + ATP + Hexadecenoate (n-C16:1) => AMP + Phosphatidylethanolamine (dihexadec-9enoyl, n-C16:1) + Diphosphate  (cytosol)
   Genes: BES08_RS07420

63. 2-acyl-glycerophospho-glycerol acyltransferase (n-C16:1)
   2-Acyl-sn-glycero-3-phosphoglycerol (n-C16:1) + ATP + Hexadecenoate (n-C16:1) => AMP + Phosphatidylglycerol (dihexadec-9-enoyl, n-C16:1) + Diphosphate  (cytosol)
   Genes: BES08_RS07420

64. Lysophospholipase L2 (2-acylglycerophosphoethanolamine, n-C12:0)
   2-Acyl-sn-glycero-3-phosphoethanolamine (n-C12:0) + H2O => Dodecanoate (n-C12:0) + Sn-Glycero-3-phosphoethanolamine + H+  (cytosol)
   Genes: BES08_RS08250

65. 2-acyl-glycerophospho-ethanolamine acyltransferase (n-C12:0)
   2-Acyl-sn-glycero-3-phosphoethanolamine (n-C12:0) + ATP + Dodecanoate (n-C12:0) => AMP + Phosphatidylethanolamine (didodecanoyl, n-C12:0) + Diphosphate  (cytosol)
   Genes: BES08_RS07420

66. 2-acyl-glycerophospho-glycerol acyltransferase (n-C12:0)
   2-Acyl-sn-glycero-3-phosphoglycerol (n-C12:0) + ATP + Dodecanoate (n-C12:0) => AMP + Phosphatidylglycerol (didodecanoyl, n-C12:0) + Diphosphate  (cytosol)
   Genes: BES08_RS07420

67. Glycerophosphodiester phosphodiesterase (Glycerophosphoethanolamine), EC 3.1.4.46
   Sn-Glycero-3-phosphoethanolamine + H2O => Ethanolamine + Glycerol 3-phosphate + H+  (cytosol)
   Genes: BES08_RS11535

68. Lysophospholipase L2 (2-acylglycerophosphoethanolamine, n-C14:0)
   2-Acyl-sn-glycero-3-phosphoethanolamine (n-C14:0) + H2O => Sn-Glycero-3-phosphoethanolamine + H+ + Tetradecanoate (n-C14:0)  (cytosol)
   Genes: BES08_RS08250

69. Lysophospholipase L2 (2-acylglycerophosphoethanolamine, n-C14:1)
   2-Acyl-sn-glycero-3-phosphoethanolamine (n-C14:1) + H2O => Sn-Glycero-3-phosphoethanolamine + H+ + Tetradecenoate (n-C14:1)  (cytosol)
   Genes: BES08_RS08250

70. Lysophospholipase L2 (2-acylglycerophosphoethanolamine, n-C16:0), EC 3.1.1.5
   2-Acyl-sn-glycero-3-phosphoethanolamine (n-C16:0) + H2O => Sn-Glycero-3-phosphoethanolamine + H+ + Hexadecanoate (n-C16:0)  (cytosol)
   Genes: BES08_RS08250

71. 2-acyl-glycerophospho-ethanolamine acyltransferase (n-C16:0), EC 2.3.1.40
   2-Acyl-sn-glycero-3-phosphoethanolamine (n-C16:0) + ATP + Hexadecanoate (n-C16:0) => AMP + Phosphatidylethanolamine (dihexadecanoyl, n-C16:0) + Diphosphate  (cytosol)
   Genes: BES08_RS07420

72. 2-acyl-glycerophospho-glycerol acyltransferase (n-C16:0)
   2-Acyl-sn-glycero-3-phosphoglycerol (n-C16:0) + ATP + Hexadecanoate (n-C16:0) => AMP + Phosphatidylglycerol (dihexadecanoyl, n-C16:0) + Diphosphate  (cytosol)
   Genes: BES08_RS07420

73. Lysophospholipase L2 (2-acylglycerophosphoethanolamine, n-C16:1)
   2-Acyl-sn-glycero-3-phosphoethanolamine (n-C16:1) + H2O => Sn-Glycero-3-phosphoethanolamine + H+ + Hexadecenoate (n-C16:1)  (cytosol)
   Genes: BES08_RS08250

74. Lysophospholipase L2 (2-acylglycerophosphoethanolamine, n-C18:0), EC 3.1.1.5
   2-Acyl-sn-glycero-3-phosphoethanolamine (n-C18:0) + H2O => Sn-Glycero-3-phosphoethanolamine + H+ + Octadecanoate (n-C18:0)  (cytosol)
   Genes: BES08_RS08250

75. 2-acyl-glycerophospho-ethanolamine acyltransferase (n-C18:0), EC 2.3.1.40
   2-Acyl-sn-glycero-3-phosphoethanolamine (n-C18:0) + ATP + Octadecanoate (n-C18:0) => AMP + Phosphatidylethanolamine (dioctadecanoyl, n-C18:0) + Diphosphate  (cytosol)
   Genes: BES08_RS07420

76. 2-acyl-glycerophospho-glycerol acyltransferase (n-C18:0)
   2-Acyl-sn-glycero-3-phosphoglycerol (n-C18:0) + ATP + Octadecanoate (n-C18:0) => AMP + Phosphatidylglycerol (dioctadecanoyl, n-C18:0) + Diphosphate  (cytosol)
   Genes: BES08_RS07420

77. Lysophospholipase L2 (2-acylglycerophosphoethanolamine, n-C18:1)
   2-Acyl-sn-glycero-3-phosphoethanolamine (n-C18:1) + H2O => Sn-Glycero-3-phosphoethanolamine + H+ + Octadecenoate (n-C18:1)  (cytosol)
   Genes: BES08_RS08250

78. 2-acyl-glycerophospho-ethanolamine acyltransferase (n-C18:1)
   2-Acyl-sn-glycero-3-phosphoethanolamine (n-C18:1) + ATP + Octadecenoate (n-C18:1) => AMP + Phosphatidylethanolamine (dioctadec-11-enoyl, n-C18:1) + Diphosphate  (cytosol)
   Genes: BES08_RS07420

79. 2-acyl-glycerophospho-glycerol acyltransferase (n-C18:1)
   2-Acyl-sn-glycero-3-phosphoglycerol (n-C18:1) + ATP + Octadecenoate (n-C18:1) => AMP + Phosphatidylglycerol (dioctadec-11-enoyl, n-C18:1) + Diphosphate  (cytosol)
   Genes: BES08_RS07420

80. Lysophospholipase L2 (2-acylglycerophosphoglycerol, n-C12:0)
   2-Acyl-sn-glycero-3-phosphoglycerol (n-C12:0) + H2O => Dodecanoate (n-C12:0) + Glycerophosphoglycerol + H+  (cytosol)
   Genes: BES08_RS08250

81. Glycerophosphodiester phosphodiesterase (Glycerophosphoglycerol), EC 3.1.4.46
   Glycerophosphoglycerol + H2O => Glycerol + Glycerol 3-phosphate + H+  (cytosol)

82. Lysophospholipase L2 (2-acylglycerophosphoglycerol, n-C14:0)
   2-Acyl-sn-glycero-3-phosphoglycerol (n-C14:0) + H2O => Glycerophosphoglycerol + H+ + Tetradecanoate (n-C14:0)  (cytosol)
   Genes: BES08_RS08250

83. Lysophospholipase L2 (2-acylglycerophosphoglycerol, n-C14:1)
   2-Acyl-sn-glycero-3-phosphoglycerol (n-C14:1) + H2O => Glycerophosphoglycerol + H+ + Tetradecenoate (n-C14:1)  (cytosol)
   Genes: BES08_RS08250

84. Lysophospholipase L2 (2-acylglycerophosphoglycerol, n-C16:0)
   2-Acyl-sn-glycero-3-phosphoglycerol (n-C16:0) + H2O => Glycerophosphoglycerol + H+ + Hexadecanoate (n-C16:0)  (cytosol)
   Genes: BES08_RS08250

85. Lysophospholipase L2 (2-acylglycerophosphoglycerol, n-C16:1)
   2-Acyl-sn-glycero-3-phosphoglycerol (n-C16:1) + H2O => Glycerophosphoglycerol + H+ + Hexadecenoate (n-C16:1)  (cytosol)
   Genes: BES08_RS08250

86. Lysophospholipase L2 (2-acylglycerophosphoglycerol, n-C18:0)
   2-Acyl-sn-glycero-3-phosphoglycerol (n-C18:0) + H2O => Glycerophosphoglycerol + H+ + Octadecanoate (n-C18:0)  (cytosol)
   Genes: BES08_RS08250